# Protein modification > lipidation > glycophosphatidylinositol (GPI) anchor addition > GPI pre-assembly > mannosyltransferase-I complex > stabilizing component PIG-X

Organism: Tarenaya hassleriana
Source: MapMan bin assignment (PLAZA 5.0)

Genes assigned to this bin (1):
- THA.LOC104806696

Identifier: 18.3.4.1.3.2
Parent bin: Protein modification > lipidation > glycophosphatidylinositol (GPI) anchor addition > GPI pre-assembly > mannosyltransferase-I complex
